Clusters of the STRING functional association network
Organism: Saccharopolyspora erythraea NRRL 2338

Protoporphyrinogen IX metabolic process: hemL, hemB, hemD, hemC, hemA
Cytochrome complex assembly, and Thioredoxin, conserved site: ccsB, resB, ccdA, ccsX, SACE_RS33430
Biosynthesis of various secondary metabolites - part 3, and Non-ribosomal peptide synthetase, C-terminal: cysK3, nrps4, SACE_RS14630, SACE_RS14635, arcB4, arcB4-2, cysK3-2
Phosphoglycerate mutase family, and Peptidase M48: pgmB, SACE_RS16715, htpX, ddaH, SACE_RS33195
Mixed, incl. CAAX-box protein processing, and Riboflavin metabolism: SACE_RS03675, SACE_RS03685, bluB, SACE_RS24105, SACE_RS39830
Mixed, incl. Sulfur metabolism, and Cysteine and methionine metabolism: cysM2, metB, SACE_RS07205, SACE_RS07210, cysN, cysD, cysH, nirA, SACE_RS09510, SACE_RS09515, SACE_RS09520, SACE_RS09825, SACE_RS09830, metK, cysE, cysK, patB, SACE_RS15905, megL, SACE_RS17085, SACE_RS17090, SACE_RS17095, cysC, SACE_RS17105, cysQ, cysN-2, SACE_3532, mmuM, sahH, metK-2, tagC,, SACE_RS20495, serA-2, SACE_RS20505, metE, SACE_RS27070, SACE_RS27270, cobG, SACE_RS29440, metE-2, sahH-2, cds1, SACE_RS34030
Sulfur metabolism, and Cysteine and methionine metabolism: cysM2, metB, SACE_RS07205, SACE_RS07210, cysN, cysD, cysH, nirA, SACE_RS09825, SACE_RS09830, metK, cysE, cysK, patB, SACE_RS15905, megL, SACE_RS17085, SACE_RS17090, SACE_RS17095, cysC, SACE_RS17105, cysQ, cysN-2, SACE_3532, mmuM, sahH, metK-2, metE, SACE_RS27070, SACE_RS27270, cobG, SACE_RS29440, metE-2, sahH-2, cds1, SACE_RS34030
Sulfur metabolism, and Cysteine and methionine metabolism: cysM2, metB, SACE_RS07205, SACE_RS07210, cysN, cysD, cysH, nirA, SACE_RS09825, SACE_RS09830, metK, cysE, cysK, patB, SACE_RS15905, megL, cysC, cysQ, cysN-2, mmuM, sahH, metK-2, metE, SACE_RS27070, SACE_RS27270, cobG, SACE_RS29440, metE-2, sahH-2, cds1, SACE_RS34030
Cysteine and methionine metabolism: cysM2, metB, metK, cysE, cysK, patB, SACE_RS15905, megL, mmuM, sahH, metK-2, metE, SACE_RS29440, metE-2, sahH-2, cds1, SACE_RS34030
Cysteine metabolic process, and Adenosylhomocysteinase-like: cysM2, metB, cysE, cysK, patB, SACE_RS15905, sahH, SACE_RS29440, sahH-2, cds1
Cys/Met metabolism, pyridoxal phosphate-dependent enzyme, and Adenosylhomocysteinase-like: cysM2, metB, patB, SACE_RS29440, sahH-2
Cobalamin-independent synthase, Catalytic domain, and S-adenosylmethionine synthetase: metK, megL, metK-2, metE, metE-2, SACE_RS34030
Sulfate assimilation, and Sulphate adenylyltransferase, large subunit: SACE_RS07205, SACE_RS07210, cysN, cysD, cysH, nirA, cysC, cysQ, cysN-2, SACE_RS27070, SACE_RS27270, cobG
Sulfate adenylyltransferase activity, and Nitrite/sulphite reductase 4Fe-4S domain: cysN, cysD, cysH, nirA, cysC, cysQ, cysN-2
Mixed, incl. Transmembrane secretion effector, and Sulfite exporter TauE/SafE: SACE_RS17085, SACE_RS17090, SACE_RS17095, SACE_RS17105, SACE_3532
Mixed, incl. Spermidine biosynthetic process, and DNA restriction-modification system: speE, SACE_RS36135, SACE_RS05920, SACE_RS05925, SACE_RS06075, speH, speE-2, vsr, SACE_RS07650, SACE_1558, SACE_RS12955, SACE_RS16170, SACE_RS16175, mtnD, mtnB, masA, gcn3, SACE_RS17500, SACE_RS19230, SACE_RS20845, speD
Spermidine biosynthetic process, and C-5 cytosine methyltransferase: speE, SACE_RS36135, speH, speE-2, vsr, SACE_RS07650, SACE_1558, SACE_RS12955, SACE_RS20845, speD
Spermidine biosynthesis: speE, speH, speE-2, SACE_RS20845, speD
S-adenosylmethionine cycle, and Class II aldolase/adducin N-terminal: mtnD, mtnB, masA, gcn3, SACE_RS17500
Fatty acid biosynthesis, and Acetyl-CoA carboxylase: accA, SACE_RS00130, accC, fabF, fabF-2, fabH, fabD, SACE_RS10785, fabG, SACE_RS14400, accC3, SACE_RS15700, accD2, SACE_RS15710, fadE12, SACE_RS15720, SACE_RS16490, fabH5, fabG-4, inhA, fabG1, accD3, pigE, SACE_RS20050, SACE_RS20055, SACE_RS20060, SACE_RS20065, SACE_RS20545, SACE_RS21675, fabH5-2, pksF, SACE_RS25010, chlB3, fabF-3, fabH-2, SACE_RS28515, SACE_RS31275, SACE_RS31315, SACE_RS33955
Fatty acid biosynthesis, and Acetyl-CoA carboxylase: accA, SACE_RS00130, accC, fabF, fabF-2, fabH, fabD, SACE_RS10785, fabG, SACE_RS14400, accC3, SACE_RS15700, accD2, SACE_RS15710, fadE12, SACE_RS15720, SACE_RS16490, fabH5, fabG-4, inhA, fabG1, accD3, SACE_RS20545, SACE_RS21675, fabH5-2, pksF, SACE_RS25010, chlB3, fabF-3, fabH-2, SACE_RS28515, SACE_RS31275, SACE_RS31315, SACE_RS33955
Mixed, incl. Iron-sulfur cluster assembly, and Ergothioneine metabolic process: SACE_RS00970, SACE_RS08005, SACE_RS08010, SACE_RS08140, sseA, SACE_RS08820, csd, SACE_RS10610, SACE_RS10615, SACE_RS10620, mptB, sufB, sufD, sufC, csdB, sufU, SACE_RS10660, SACE_RS12620, SACE_2614, iscS, SACE_RS14000, SACE_RS15035, atsD, egtD, cbiN, egtB, gshA, SACE_RS18555, SACE_RS18560, SACE_RS18620, SACE_RS20000, SACE_RS21465, SACE_RS38855, SACE_RS21480, SACE_RS22290, SACE_RS23235, SACE_4945, SACE_RS24330, SACE_RS28445, SACE_RS29700
Mixed, incl. Iron-sulfur cluster assembly, and Aminotransferase class V domain: SACE_RS00970, SACE_RS08140, sseA, SACE_RS08820, csd, SACE_RS10610, SACE_RS10615, SACE_RS10620, mptB, sufB, sufD, sufC, csdB, sufU, SACE_RS10660, SACE_RS12620, iscS, SACE_RS18620, SACE_RS20000, SACE_4945, SACE_RS24330, SACE_RS28445, SACE_RS29700
Mixed, incl. Iron-sulfur cluster assembly, and Aminotransferase class V domain: SACE_RS00970, SACE_RS08820, csd, SACE_RS10610, SACE_RS10615, SACE_RS10620, mptB, sufB, sufD, sufC, csdB, sufU, SACE_RS10660, SACE_RS18620, SACE_RS20000, SACE_RS28445
Fatty acid biosynthesis, and Acetyl-CoA carboxylase: accA, SACE_RS00130, accC, fabF, fabF-2, fabH, fabD, SACE_RS10785, fabG, SACE_RS14400, accC3, SACE_RS16490, fabH5, fabG-4, inhA, fabG1, accD3, SACE_RS20545, SACE_RS21675, fabH5-2, pksF, SACE_RS25010, chlB3, fabF-3, fabH-2, SACE_RS28515, SACE_RS31275, SACE_RS31315, SACE_RS33955
Iron-sulfur cluster assembly, and Aminotransferase class V domain: SACE_RS00970, sufB, sufD, sufC, csdB, sufU, SACE_RS10660, SACE_RS18620, SACE_RS20000, SACE_RS28445
SUF system FeS cluster assembly, SufBD, and Cysteine desulfurase: sufB, sufD, sufC, csdB, sufU
Fatty acid biosynthesis, and Acetyl-CoA carboxylase: accA, SACE_RS00130, accC, fabF-2, fabH, fabD, accC3, SACE_RS16490, fabH5, inhA, fabG1, accD3, SACE_RS20545, SACE_RS21675, fabH5-2, pksF, SACE_RS25010, chlB3, fabF-3, fabH-2, SACE_RS28515, SACE_RS31275, SACE_RS31315, SACE_RS33955
[2Fe-2S] cluster assembly, and Transcription regulator Rrf2: SACE_RS08140, sseA, SACE_RS12620, iscS, SACE_RS24330, SACE_RS29700
Fatty acid biosynthesis: accA, SACE_RS00130, accC, fabF-2, fabH, fabD, SACE_RS16490, fabH5, accD3, fabH5-2, SACE_RS25010, chlB3, fabF-3, fabH-2, SACE_RS31315, SACE_RS33955
Mixed, incl. Ergothioneine metabolic process, and Sulfatase, N-terminal: SACE_RS08005, SACE_RS08010, SACE_RS14000, SACE_RS15035, atsD, egtD, cbiN, egtB, gshA, SACE_RS18555, SACE_RS18560, SACE_RS21465, SACE_RS38855, SACE_RS21480, SACE_RS22290, SACE_RS23235
Ergothioneine metabolic process, and Sulfatase, N-terminal: SACE_RS14000, SACE_RS15035, atsD, egtD, cbiN, egtB, gshA, SACE_RS38855, SACE_RS21480, SACE_RS22290, SACE_RS23235
Sulfatase, N-terminal, and Protein oxidation: SACE_RS15035, atsD, SACE_RS38855, SACE_RS21480, SACE_RS23235
Ergothioneine metabolic process: SACE_RS14000, egtD, cbiN, egtB, gshA
Mixed, incl. Domain of unknown function DUF6777, and Macrolide metabolic process: cyp23, SACE_RS05655, SACE_RS06735, cypA-3, SACE_RS37455
Biotin, and Acetyl-CoA carboxylase, alpha subunit: accA, SACE_RS00130, accC, accD3, SACE_RS25010
Mixed, incl. Glycerophospholipid metabolism, and Glycerol metabolic process: glpQ1, SACE_RS01165, SACE_RS01170, glpD, SACE_RS08375, plsC, lhgO, pepE, SACE_RS11070, glpQ4, SACE_RS16300, glpD-3, SACE_RS20720, dak, gnuT,, SACE_RS23115, SACE_RS23125, SACE_RS23130, glpQ,, dak-2, eryA, serA-5, SACE_RS25180, SACE_RS25185, plsC-2, dhaL, dhaK, gpdA2, dhaM, dak2, SACE_RS30535, glpD-2, SACE_RS31350, glpF, glpK, SACE_RS31405, SACE_RS31410, eryA-2, glpQ
Glycerophospholipid metabolism, and Glycerol metabolic process: glpQ1, SACE_RS01165, SACE_RS01170, glpD, SACE_RS08375, plsC, SACE_RS11070, glpQ4, SACE_RS16300, glpD-3, SACE_RS20720, glpQ,, dak-2, eryA, serA-5, SACE_RS25180, SACE_RS25185, plsC-2, dhaL, dhaK, gpdA2, dhaM, dak2, SACE_RS30535, glpD-2, SACE_RS31350, glpF, glpK, SACE_RS31405, SACE_RS31410, eryA-2, glpQ
Glycerophospholipid metabolism, and Glycerone kinase activity: glpQ1, glpD, SACE_RS08375, plsC, SACE_RS11070, glpQ4, SACE_RS16300, glpD-3, SACE_RS20720, glpQ,, plsC-2, dhaL, dhaK, gpdA2, dhaM, dak2, SACE_RS30535, glpD-2, glpF, glpK, glpQ
Glycerol metabolic process, and Phosphatidic acid metabolic process: glpD, SACE_RS08375, plsC, SACE_RS11070, glpD-3, SACE_RS20720, plsC-2, dhaL, dhaK, gpdA2, dhaM, dak2, glpD-2, glpF, glpK
